# Coenzyme metabolism > NAD/NADP biosynthesis > Preiss-Handler salvage pathway > nicotinate phosphoribosyltransferase (NAPRT)

Organism: Utricularia gibba
Source: MapMan bin assignment (PLAZA 5.0)

Genes assigned to this bin (1):
- unitig_899.g14947

Identifier: 7.9.2.2
Parent bin: Coenzyme metabolism > NAD/NADP biosynthesis > Preiss-Handler salvage pathway
